Coenzyme A biosynthesis in Sulfurimonas gotlandica GD1

Class: Cofactor biosynthesis. Proteins placed by automatic annotation (unreviewed entries).

Sub-pathway: CoA from (R)-pantothenate
Step 1 of 5: pantothenate kinase (EC 2.7.1.33). Genes: coaX (SMGD1_0096, B6BLG8)
  (R)-pantothenate + ATP = (R)-4'-phosphopantothenate + ADP + H(+) [RHEA:16373]
Step 3 of 5: phosphopantothenoylcysteine decarboxylase (EC 4.1.1.36); phosphopantothenate--cysteine ligase (CTP) (EC 6.3.2.5). Genes: dfp (SMGD1_2847, B6BJW8)
  N-[(R)-4-phosphopantothenoyl]-L-cysteine + H(+) = (R)-4'-phosphopantetheine + CO2 [RHEA:16793]
  (R)-4'-phosphopantothenate + L-cysteine + CTP = N-[(R)-4-phosphopantothenoyl]-L-cysteine + CMP + diphosphate + H(+) [RHEA:19397]
Step 4 of 5: pantetheine-phosphate adenylyltransferase (EC 2.7.7.3). Genes: coaD (SMGD1_2636, B6BK65)
  (R)-4'-phosphopantetheine + ATP + H(+) = 3'-dephospho-CoA + diphosphate [RHEA:19801]
Step 5 of 5: dephospho-CoA kinase (EC 2.7.1.24). Genes: coaE (SMGD1_1203, B6BGU4)
  3'-dephospho-CoA + ATP = ADP + CoA + H(+) [RHEA:18245]
